Organism: Homo sapiens
Evidence: text mining, prediction, high-throughput screens or automatic expansion of pathway diagrams; not curated as such by hand

Text-mined or predicted regulation:
1. [this gene product] ([this gene product]) induces transcription of [this gene product] [ExTRI; PMID 15486044, 16793932, 18413347, 19487294, 24040285]
2. HNF4A (Hepatocyte nuclear factor 4-alpha) induces transcription of [this gene product] [ARACNe-GTEx, ExTRI, PAZAR, DoRothEA confidence D; PMID 15226394, 8622679, 9249021]
3. NR2F1 (COUP transcription factor 1) induces transcription of [this gene product] [ExTRI, GEREDB; PMID 8622679]
4. NR2F2 (COUP transcription factor 2) induces transcription of [this gene product] [ExTRI; PMID 8622679]
5. PITX2 (Pituitary homeobox 2) induces transcription of [this gene product] [ExTRI; PMID 8622679]
6. TBX3 (T-box transcription factor TBX3) represses transcription of [this gene product] [GEREDB; PMID 19140222]
7. Transcription factors without a cited paper, each regulates transcription of [this gene product]: AR, RARA [RegNetwork, TRED, DoRothEA confidence D]; CEBPA, CTCF, E2F4, EGR1, GATA3, RUNX1, STAT1, TFAP2C, TP53, ZNF263 [PAZAR, DoRothEA confidence D]; FOXA1 [ARACNe-GTEx, PAZAR, DoRothEA confidence D]; HNF4G [ARACNe-GTEx, ReMap, DoRothEA confidence C]; NFKB1, SPI1, SUZ12 [ENCODE-proximal]; NR2F6, SOX13, ZHX2 [ReMap, DoRothEA confidence D]; PRDM14 [HOCOMOCO, PAZAR, DoRothEA confidence C]

Target: HNF1B
Identifier: P35680
Protein name: Hepatocyte nuclear factor 1-beta